Organism: Neisseria macacae ATCC 33926
Category: Metabolite Pathway / Metabolic
Propagated by homology from SMP0000992

## Summary
The biosynthesis of threonine starts with L-aspartic acid being phosphorylated by an ATP driven Aspartate kinase resulting in an a release of an ADP and an L-aspartyl-4-phosphate. This compound interacts with a hydrogen ion through an NADPH driven aspartate semialdehyde dehydrogenase resulting in the release of a phosphate, an NADP and a L-aspartate-semialdehyde.The latter compound interacts with a hydrogen ion through a NADPH driven aspartate kinase / homoserine dehydrogenase resulting in the release of an NADP and a L-homoserine. L-homoserine is phosphorylated through an ATP driven homoserine kinase resulting in the release of an ADP, a hydrogen ion and a O-phosphohomoserine. The latter compound then interacts with a water molecule threonine synthase resulting in the release of a phosphate and an L-threonine.

## Reactions among these elements
1. L-Aspartate-semialdehyde + Pyruvic acid <=> 2 Water + L-2,3-Dihydrodipicolinate; enzyme: 4-hydroxy-tetrahydrodipicolinate synthase
2. L-Aspartate-semialdehyde + Phosphate + NADP <= L-Aspartyl-4-phosphate + NADPH + Hydrogen Ion; enzyme: Aspartate-semialdehyde dehydrogenase
3. O-Phosphohomoserine + Water => Phosphate + L-Threonine; enzyme: threonine synthase

## Proteins
Aspartokinase; Aspartate-semialdehyde dehydrogenase; 4-diphosphocytidyl-2-C-methyl-D-erythritol kinase; Threonine synthase; 4-hydroxy-tetrahydrodipicolinate synthase

## Genes in the diagram
lysC, asd, ispE, thrC, dapA

## Compounds and other labels in the diagram
Adenosine diphosphate; Adenosine triphosphate; Aspartate; Hydrogen Ion; L-2,3-Dihydrodipicolinate; L-Aspartate-semialdehyde; L-Aspartic acid; L-Aspartyl-4-phosphate; L-Homoserine; L-Threonine; NADP; NADPH; O-Phosphohomoserine; Phosphate; Pyruvic acid; Water

Pathway: Secondary Metabolites: Threonine Biosynthesis from Aspartate (SMP0448319)